# RNA processing > RNA 3'-end processing > mRNA polyadenylation > Cleavage Factor II (CF-IIm) complex > component Clp1

Organism: Chlamydomonas reinhardtii
Source: MapMan bin assignment (PLAZA 5.0)

Genes assigned to this bin (1):
- CHLRE_03g194800v5 (uncharacterized protein)

Identifier: 16.3.1.5.1
Parent bin: RNA processing > RNA 3'-end processing > mRNA polyadenylation > Cleavage Factor II (CF-IIm) complex
